Cell cycle organisation > DNA replication > endoreduplication > somatic DNA topoisomerase VI complex > subunit TOP6B
Gossypium hirsutum, MapMan bin assignment (PLAZA 5.0)

Identifier: 13.2.6.1.2
Parent bin: Cell cycle organisation > DNA replication > endoreduplication > somatic DNA topoisomerase VI complex

Genes assigned to this bin (2):
- Gohir.D13G219100
- Gohir.A13G215400
